Pyruvate metabolism - Syntrophotalea acetylenica
KEGG pathway pace00620
Organism: Syntrophotalea acetylenica (Prokaryotes > Bacteria > Thermodesulfobacteriota > Syntrophotalea)
The steps and any description are KEGG's general ones. This genome's genes are matched to them by orthology.
Class: Metabolism > Carbohydrate metabolism

Phosphate acetyltransferase-acetate kinase pathway, acetyl-CoA => acetate (module M00579, complete in this genome)
1. Acetyl-CoA <=> Acetyl phosphate. Acetyl-CoA + Orthophosphate <=> CoA + Acetyl phosphate (R00230, EC 2.3.1.8). Catalysed by phosphate acetyltransferase: A6070_02590, A6070_10750, A6070_13995; putative phosphotransacetylase: A6070_13845.
2. Acetyl phosphate <=> Acetate. ATP + Acetate <=> ADP + Acetyl phosphate (R00315, EC 2.7.2.1). Catalysed by acetate kinase: A6070_02585, A6070_03035.

CAM (Crassulacean acid metabolism), dark (module M00168, complete in this genome)
1. Phosphoenolpyruvate + CO2 => Oxaloacetate. Orthophosphate + Oxaloacetate <=> H2O + Phosphoenolpyruvate + CO2 (R00345, EC 4.1.1.31). Catalysed by phosphoenolpyruvate carboxylase: A6070_12600.
2. Oxaloacetate <=> (S)-Malate. (S)-Malate + NAD+ <=> Oxaloacetate + NADH + H+ (R00342, EC 1.1.1.37). Catalysed by malate dehydrogenase: A6070_10105.

Further reactions
Pyruvate <=> Acetyl-CoA. 2 Reduced ferredoxin + Acetyl-CoA + CO2 + 2 H+ <=> 2 Oxidized ferredoxin + Pyruvate + CoA (R01196, EC 1.2.7.1, 1.2.7.11). Catalysed by pyruvate ferredoxin oxidoreductase alpha subunit: A6070_04930; pyruvate ferredoxin oxidoreductase beta subunit: A6070_04935; pyruvate ferredoxin oxidoreductase gamma subunit: A6070_04925; 2-oxoglutarate/2-oxoacid ferredoxin oxidoreductase subunit alpha: A6070_09540, A6070_10130; 2-oxoglutarate/2-oxoacid ferredoxin oxidoreductase subunit beta: A6070_07440, A6070_09535, A6070_10135.
[Dihydrolipoyllysine-residue acetyltransferase] S-acetyldihydrolipoyllysine <=> Acetyl-CoA + Enzyme N6-(dihydrolipoyl)lysine. Acetyl-CoA + Enzyme N6-(dihydrolipoyl)lysine <=> CoA + [Dihydrolipoyllysine-residue acetyltransferase] S-acetyldihydrolipoyllysine (R02569, EC 2.3.1.12). Catalysed by pyruvate dehydrogenase E2 component (dihydrolipoyllysine-residue acetyltransferase): A6070_01770.
Enzyme N6-(dihydrolipoyl)lysine <=> Enzyme N6-(lipoyl)lysine. Enzyme N6-(dihydrolipoyl)lysine + NAD+ <=> Enzyme N6-(lipoyl)lysine + NADH + H+ (R07618, EC 1.8.1.4). Catalysed by dihydrolipoyl dehydrogenase: A6070_01780, A6070_06385.
Pyruvate <=> Phosphoenolpyruvate. ATP + Pyruvate + Orthophosphate <=> AMP + Phosphoenolpyruvate + Diphosphate (R00206, EC 2.7.9.1). Catalysed by pyruvate, orthophosphate dikinase: A6070_12715.
Phosphoenolpyruvate => Pyruvate. ATP + Pyruvate <=> ADP + Phosphoenolpyruvate (R00200, EC 2.7.1.40). Catalysed by pyruvate kinase: A6070_01210.
Acetyl phosphate => Acetate. Acetyl phosphate + H2O <=> Acetate + Orthophosphate (R00317, EC 3.6.1.7). Catalysed by acylphosphatase: A6070_04225.
Acetyl-CoA => Acetate. Acetyl-CoA + H2O <=> CoA + Acetate (R00227, EC 3.1.2.1). Catalysed by acetyl-CoA hydrolase: A6070_03410.
Acetate <=> Acetyl adenylate. ATP + Acetate <=> Diphosphate + Acetyl adenylate (R00316, EC 6.2.1.1). Catalysed by acetyl-CoA synthetase: A6070_04945.
Acetyl adenylate <=> Acetyl-CoA. Acetyl adenylate + CoA <=> AMP + Acetyl-CoA (R00236, EC 6.2.1.1). Catalysed by acetyl-CoA synthetase: A6070_04945.
Acetyl-CoA => (R)-2-Hydroxybutane-1,2,4-tricarboxylate. Acetyl-CoA + H2O + 2-Oxoglutarate <=> (R)-2-Hydroxybutane-1,2,4-tricarboxylate + CoA (R00271, EC 2.3.3.14). Catalysed by homocitrate synthase NifV: aksA (A6070_04770).
Pyruvate => Oxaloacetate. ATP + Pyruvate + HCO3- <=> ADP + Orthophosphate + Oxaloacetate (R00344, EC 6.4.1.1). Catalysed by pyruvate carboxylase: A6070_08535.
Acetyl-CoA => Malonyl-CoA. ATP + Acetyl-CoA + HCO3- <=> ADP + Orthophosphate + Malonyl-CoA (R00742, EC 6.4.1.2). Catalysed by acetyl-CoA carboxylase, biotin carboxylase subunit: A6070_04585; acetyl-CoA carboxylase carboxyl transferase subunit alpha: A6070_09160; acetyl-CoA carboxylase carboxyl transferase subunit beta: A6070_11895; acetyl-CoA carboxylase biotin carboxyl carrier protein: A6070_04580.
Acetyl-CoA => alpha-Isopropylmalate. alpha-Isopropylmalate + CoA <=> Acetyl-CoA + 3-Methyl-2-oxobutanoic acid + H2O (R01213, EC 2.3.3.13). Catalysed by 2-isopropylmalate synthase: A6070_08275, A6070_10395.
Phosphoenolpyruvate => Pyruvate. Nucleoside triphosphate + Pyruvate <=> NDP + Phosphoenolpyruvate (R02320, EC 2.7.1.40). Catalysed by pyruvate kinase: A6070_01210.
(S)-Malate <=> Fumarate. (S)-Malate <=> Fumarate + H2O (R01082, EC 4.2.1.2). Catalysed by fumarate hydratase, class II: aspA (A6070_14105).
Acetaldehyde <=> Acetyl-CoA. Acetaldehyde + CoA + NAD+ <=> Acetyl-CoA + NADH + H+ (R00228, EC 1.2.1.10). Catalysed by acetaldehyde dehydrogenase / alcohol dehydrogenase: A6070_02230, A6070_04965, A6070_10745.
Ethanol <=> Acetaldehyde. Ethanol + NAD+ <=> Acetaldehyde + NADH + H+ (R00754, EC 1.1.1.1). Catalysed by acetaldehyde dehydrogenase / alcohol dehydrogenase: A6070_02230, A6070_04965, A6070_10745; alcohol dehydrogenase: A6070_10675, A6070_13980, A6070_13985, A6070_14605.
(R)-S-Lactoylglutathione => (R)-Lactate. (R)-S-Lactoylglutathione + H2O <=> Glutathione + (R)-Lactate (R01736, EC 3.1.2.6). Catalysed by hydroxyacylglutathione hydrolase: A6070_00125, A6070_08800, A6070_12925.
(R)-S-Lactoylglutathione <=> Methylglyoxal. (R)-S-Lactoylglutathione <=> Glutathione + Methylglyoxal (R02530, EC 4.4.1.5). Catalysed by lactoylglutathione lyase: A6070_13520.

Compounds on the reference map, across all species
Pyruvate; Acetyl-CoA; Acetate; Oxaloacetate; Succinate; Formate; Thiamin diphosphate; Phosphoenolpyruvate; Malonyl-CoA; Acetaldehyde; Fumarate; (S)-Malate; (S)-Lactate; Acetyl phosphate; (R)-Lactate; Acetoacetyl-CoA; (S)-Lactaldehyde; Ethanol; Methylglyoxal; (R)-Lactaldehyde; (R)-2-Hydroxybutane-1,2,4-tricarboxylate; (R)-2-Ethylmalate; alpha-Isopropylmalate; Acetylenedicarboxylate; (R)-S-Lactoylglutathione; 2-Hydroxyethylenedicarboxylate; 2-(alpha-Hydroxyethyl)thiamine diphosphate; Acetyl adenylate; 2-Propylmalate; Enzyme N6-(lipoyl)lysine; Enzyme N6-(dihydrolipoyl)lysine; [Dihydrolipoyllysine-residue acetyltransferase] S-acetyldihydrolipoyllysine

Modules complete in this genome
Phosphate acetyltransferase-acetate kinase pathway, acetyl-CoA => acetate (M00579)
CAM (Crassulacean acid metabolism), dark (M00168)

Related pathways
Glycolysis / Gluconeogenesis; Citrate cycle (TCA cycle); Fatty acid biosynthesis; Alanine, aspartate and glutamate metabolism; Glycine, serine and threonine metabolism; Valine, leucine and isoleucine biosynthesis; Lysine biosynthesis; Glyoxylate and dicarboxylate metabolism; Propanoate metabolism; Butanoate metabolism; Nicotinate and nicotinamide metabolism
